3-deoxy-D-manno-octulosonate biosynthesis in Aurantiacibacter gangjinensis

Class: Carbohydrate biosynthesis. Proteins placed by automatic annotation (unreviewed entries).

Sub-pathway: 3-deoxy-D-manno-octulosonate from D-ribulose 5-phosphate
Step 2 of 3: 3-deoxy-8-phosphooctulonate synthase (EC 2.5.1.55). Genes: kdsA (AAW01_10230, A0A0G9MMC5)
  D-arabinose 5-phosphate + phosphoenolpyruvate + H2O = 3-deoxy-alpha-D-manno-2-octulosonate-8-phosphate + phosphate [RHEA:14053]
